# RNA biosynthesis > DNA-dependent RNA polymerase complexes > RNA polymerase V complex > subunit NRPE3

Organism: Lotus japonicus
Source: MapMan bin assignment (MapMan store resource 543)

Genes assigned to this bin (1):
- lotjagi4g1v0083100

Identifier: 15.1.5.3
Parent bin: RNA biosynthesis > DNA-dependent RNA polymerase complexes > RNA polymerase V complex
